A KEGG organism pathway
Organism: Phycodurus eques (leafy seadragon) (Eukaryotes > Animals > Fishes > other Teleostei)
Derived from the reference map by orthology, which does not show that the pathway is active here.

[Genes]
* fap (133410862): dipeptidyl peptidase 4 [K01278; EC 3.4.14.5]
* 133412679: dipeptidyl peptidase 4-like isoform X1 [K01278; EC 3.4.14.5]
* 133396747: melanoma receptor tyrosine-protein kinase-like isoform X1 [K04361; EC 2.7.10.1]
* egfra (133411354): epidermal growth factor receptor [K04361; EC 2.7.10.1]
* cldn5a (133399962): claudin 5a [K06087]
* cldn12 (133401271): claudin-12 [K06087]
* 133405046: claudin-4-like [K06087]
* cldn34a (133406792): uncharacterized protein cldn34a [K06087]
* cldn19 (133408717): claudin-19 isoform X1 [K06087]
* 133410572: claudin-14-like [K06087]
* 133410907: claudin-10-like isoform X1 [K06087]
* cldn23.1 (133413743): claudin 23a [K06087]
* 133415593: claudin-like protein ZF-A89 [K06087]
* 133416336: claudin-7-B-like [K06087]
* 133416339: claudin-like protein ZF-A89 [K06087]
* oclnb (133400451): occludin [K06088]
* si:ch73-61d6.3 (133406590): occludin [K06088]
* oclna (133413458): occludin [K06088]
* hspg2 (133409027): basement membrane-specific heparan sulfate proteoglycan core protein [K06255]
* 133397430: CD9 antigen [K06460]
* cd9a (133403344): CD9 antigen [K06460]
* zgc:65811 (133415028): CD9 antigen [K06460]
* cd63 (133401247): CD63 antigen [K06497]
* 133402420: CD81 antigen-like [K06508]
* lamp1a (133399085): lysosome-associated membrane glycoprotein 1a [K06528]
* lamp2 (133407705): lysosome-associated membrane glycoprotein 2 isoform X1 [K06528]
* lamp1b (133410513): lysosome-associated membrane glycoprotein 1b [K06528]
* epcam (133409646): epithelial cell adhesion molecule [K06737]
* tsg101a (133403097): tumor susceptibility 101a isoform X1 [K12183]
* 133399627: charged multivesicular body protein 4b-like isoform X1 [K12194]
* 133408635: charged multivesicular body protein 4b-like [K12194]
* vps4a (133402923): vacuolar protein sorting-associated protein 4A isoform X1 [K12196]
* 133406035: vacuolar protein sorting-associated protein 4B-like [K12196]
* vps4b (133411142): vacuolar protein sorting-associated protein 4B isoform X1 [K12196]
* chmp1a (133402921): charged multivesicular body protein 1a isoform X1 [K12197]
* chmp1b (133415782): charged multivesicular body protein 1b [K12197]
* pdcd6ip (133395890): programmed cell death 6-interacting protein isoform X1 [K12200]
* ldlrb (133403698): low-density lipoprotein receptor isoform X1 [K12473]
* ldlra (133414476): low density lipoprotein receptor a [K12473]
* scarb1 (133413366): scavenger receptor class B member 1 isoform X1 [K13885]
* 133412916: hepatic sodium/bile acid cotransporter-like isoform X1 [K14341]
* slc10a1 (133417027): hepatic sodium/bile acid cotransporter [K14341]
* chmp7 (133399650): LOW QUALITY PROTEIN: charged multivesicular body protein 7 [K15053]
* ist1 (133399201): vacuolar protein sorting-associated protein IST1 [K19476]
* tgoln2 (133399725): trans-Golgi network integral membrane protein 2 [K27870]

The pathway described above: Virion - Hepatitis viruses - Phycodurus eques (leafy seadragon)
KEGG pathway pee03272
Class: Genetic Information Processing > Information processing in viruses
